Oxidative phosphorylation in Pseudomassariella vexata

Class: Energy metabolism. Proteins placed by automatic annotation (unreviewed entries).

Other members. Genes: BCR38DRAFT_490689 (A0A1Y2DAU7), BCR38DRAFT_450528 (A0A1Y2DD04), BCR38DRAFT_404489 (A0A1Y2EJF9)
